(R)-pantothenate biosynthesis in Paraburkholderia fungorum

Class: Cofactor biosynthesis. Proteins placed by automatic annotation (unreviewed entries).

Sub-pathway: (R)-pantoate from 3-methyl-2-oxobutanoate
Step 1 of 2: 3-methyl-2-oxobutanoate hydroxymethyltransferase (EC 2.1.2.11). Genes: panB (SAMN05443245_0789, A0A1H0ZQJ0)
  (6R)-5,10-methylene-5,6,7,8-tetrahydrofolate + 3-methyl-2-oxobutanoate + H2O = 2-dehydropantoate + (6S)-5,6,7,8-tetrahydrofolate [RHEA:11824]
Step 2 of 2: 2-dehydropantoate 2-reductase (EC 1.1.1.169). Genes: SAMN05443245_3792 (A0A1H1HE01), SAMN05443245_4540 (A0A1H1I1E9), SAMN05443245_5286 (A0A1H1IJW4)
  (R)-pantoate + NADP(+) = 2-dehydropantoate + NADPH + H(+) [RHEA:16233]

Sub-pathway: beta-alanine from L-aspartate
Step 1 of 1: aspartate 1-decarboxylase (EC 4.1.1.11). Genes: panD (SAMN05443245_1027, A0A1H1A569)
  L-aspartate + H(+) = beta-alanine + CO2 [RHEA:19497]

Sub-pathway: (R)-pantothenate from (R)-pantoate and beta-alanine
Step 1 of 1: pantoate--beta-alanine ligase (AMP-forming) (EC 6.3.2.1). Genes: panC (SAMN05443245_1028, A0A1H1A587)
  (R)-pantoate + beta-alanine + ATP = (R)-pantothenate + AMP + diphosphate + H(+) [RHEA:10912]
